Organism: Chlorella variabilis. Proteins placed by automatic annotation (unreviewed entries).

Sub-pathway: acetoacetate and fumarate from L-phenylalanine
Step 6 of 6: fumarylacetoacetase (EC 3.7.1.2). Genes: CHLNCDRAFT_142999 (E1Z995)
  4-fumarylacetoacetate + H2O = acetoacetate + fumarate + H(+) [RHEA:10244]

Not placed at a step:
Other members. Genes: CHLNCDRAFT_142029 (E1Z7K9)

Pathway: L-phenylalanine degradation (amino-acid degradation) in Chlorella variabilis.
